Organism: Homo sapiens

Predicted complexes listed under this subunit:
[this subunit], GGA1 [hu.MAP3]
CCDC184, [this subunit], GGA1 [hu.MAP3]
GSTP1, TIA1, TIAL1, UBE2F, [this subunit] [hu.MAP]
CPLX1, NDRG3, [this subunit], HBS1L [Havugimana2012]

Subunit: GGA2